# Terpenoid backbone biosynthesis - Peribacillus sedimenti
KEGG pathway pesi00900
Organism: Peribacillus sedimenti (Prokaryotes > Bacteria > Bacilli > Peribacillus)
The steps and any description are KEGG's general ones. This genome's genes are matched to them by orthology.
Only part of this genome's gene assignments is listed here.
Class: Metabolism > Metabolism of terpenoids and polyketides

Terpenoids, also known as isoprenoids, are a large class of natural products consisting of isoprene (C5) units. There are two biosynthetic pathways, the mevalonate pathway and the non-mevalonate pathway or the MEP/DOXP pathway, for the terpenoid building blocks: isopentenyl diphosphate (IPP) and dimethylallyl diphosphate (DMAPP). The action of prenyltransferases then generates higher-order building blocks: geranyl diphosphate (GPP), farsenyl diphosphate (FPP), and geranylgeranyl diphosphate (GGPP), which are the precursors of monoterpenoids (C10), sesquiterpenoids (C15), and diterpenoids (C20), respectively. Condensation of these building blocks gives rise to the precursors of sterols (C30) and carotenoids (C40). The MEP/DOXP pathway is absent in higher animals and fungi, but in green plants the MEP/DOXP and mevalonate pathways co-exist in separate cellular compartments. The MEP/DOXP pathway, operating in the plastids, is responsible for the formation of essential oil monoterpenes and linalyl acetate, some sesquiterpenes, diterpenes, and carotenoids and phytol. The mevalonate pathway, operating in the cytosol, gives rise to triterpenes, sterols, and most sesquiterpenes.

C5 isoprenoid biosynthesis, non-mevalonate pathway (module M00096, complete in this genome):
Step 1: D-Glyceraldehyde 3-phosphate + Pyruvate <=> 1-Deoxy-D-xylulose 5-phosphate. Pyruvate + D-Glyceraldehyde 3-phosphate <=> 1-Deoxy-D-xylulose 5-phosphate + CO2 (R05636, EC 2.2.1.7). Catalysed by 1-deoxy-D-xylulose-5-phosphate synthase: dxs (V1500_18705).
Step 2: 1-Deoxy-D-xylulose 5-phosphate => 2-C-Methyl-D-erythritol 4-phosphate. Reaction R05688.
Step 3: 2-C-Methyl-D-erythritol 4-phosphate => 4-(Cytidine 5'-diphospho)-2-C-methyl-D-erythritol. Reaction R05633.
Step 4: 4-(Cytidine 5'-diphospho)-2-C-methyl-D-erythritol => 2-Phospho-4-(cytidine 5'-diphospho)-2-C-methyl-D-erythritol. 4-(Cytidine 5'-diphospho)-2-C-methyl-D-erythritol + ATP <=> 2-Phospho-4-(cytidine 5'-diphospho)-2-C-methyl-D-erythritol + ADP (R05634, EC 2.7.1.148). Catalysed by 4-diphosphocytidyl-2-C-methyl-D-erythritol kinase: ispE (V1500_00275).
Step 5: 2-Phospho-4-(cytidine 5'-diphospho)-2-C-methyl-D-erythritol => 2-C-Methyl-D-erythritol 2,4-cyclodiphosphate. 2-Phospho-4-(cytidine 5'-diphospho)-2-C-methyl-D-erythritol <=> 2-C-Methyl-D-erythritol 2,4-cyclodiphosphate + CMP (R05637, EC 4.6.1.12). Catalysed by 2-C-methyl-D-erythritol 2,4-cyclodiphosphate synthase: ispF (V1500_00580).
Step 6: 2-C-Methyl-D-erythritol 2,4-cyclodiphosphate => 1-Hydroxy-2-methyl-2-butenyl 4-diphosphate. 2-C-Methyl-D-erythritol 2,4-cyclodiphosphate + 2 Reduced ferredoxin <=> 1-Hydroxy-2-methyl-2-butenyl 4-diphosphate + H2O + 2 Oxidized ferredoxin (R08689, EC 1.17.7.1). Catalysed by (E)-4-hydroxy-3-methylbut-2-enyl-diphosphate synthase: ispG (V1500_19080). Alternatively: 1-Hydroxy-2-methyl-2-butenyl 4-diphosphate + H2O + Oxidized flavodoxin <=> 2-C-Methyl-D-erythritol 2,4-cyclodiphosphate + Reduced flavodoxin (R10859, EC 1.17.7.3). Catalysed by (E)-4-hydroxy-3-methylbut-2-enyl-diphosphate synthase: ispG.
Step 7: 1-Hydroxy-2-methyl-2-butenyl 4-diphosphate => Isopentenyl diphosphate. Reaction R05884.
Step 8: Isopentenyl diphosphate <=> Dimethylallyl diphosphate (R01123, EC 5.3.3.2). Catalysed by isopentenyl-diphosphate Delta-isomerase: fni (V1500_13015).

Modules complete in this genome:
* C5 isoprenoid biosynthesis, non-mevalonate pathway (M00096)
